# Carbon fixation in photosynthetic organisms - Medicago truncatula (barrel medic)
KEGG pathway mtr00710
Organism: Medicago truncatula (barrel medic) (Eukaryotes > Plants > Eudicots > Pea family)
Derived from the reference map by orthology, which does not show that the pathway is active here.
Class: Metabolism > Energy metabolism

Reductive pentose phosphate cycle (Calvin cycle) (module M00165, complete in this genome)
(1) CO2 + D-Ribulose 1,5-bisphosphate => 3-Phospho-D-glycerate. D-Ribulose 1,5-bisphosphate + CO2 + H2O <=> 2 3-Phospho-D-glycerate (R00024, EC 4.1.1.39). Catalysed by ribulose-bisphosphate carboxylase large chain: 120576791, 120579494, 120580073, 120580927, rbcL (5333101); ribulose-bisphosphate carboxylase small chain: 112416064, 11420076, 11446762, 25497418, 25497422, 25497424, 25497425.
(2) 3-Phospho-D-glycerate => 3-Phospho-D-glyceroyl phosphate. ATP + 3-Phospho-D-glycerate <=> ADP + 3-Phospho-D-glyceroyl phosphate (R01512, EC 2.7.2.3). Catalysed by phosphoglycerate kinase: 11421966, 11424739, 11441786, 25495634.
(3) 3-Phospho-D-glyceroyl phosphate => D-Glyceraldehyde 3-phosphate. D-Glyceraldehyde 3-phosphate + Orthophosphate + NAD+ <=> 3-Phospho-D-glyceroyl phosphate + NADH + H+ (R01061, EC 1.2.1.12). Catalysed by glyceraldehyde 3-phosphate dehydrogenase (phosphorylating): 11407960, 11425454, 11441068, 25495698. Alternatively: D-Glyceraldehyde 3-phosphate + Orthophosphate + NADP+ <=> 3-Phospho-D-glyceroyl phosphate + NADPH + H+ (R01063, EC 1.2.1.13). Catalysed by glyceraldehyde-3-phosphate dehydrogenase (NADP+) (phosphorylating): 11428156, 11437530.
(4) D-Glyceraldehyde 3-phosphate <=> Glycerone phosphate (R01015, EC 5.3.1.1). Catalysed by triosephosphate isomerase (TIM): 25487887, 25499344.
(5) D-Glyceraldehyde 3-phosphate + Glycerone phosphate => D-Fructose 1,6-bisphosphate. D-Fructose 1,6-bisphosphate <=> Glycerone phosphate + D-Glyceraldehyde 3-phosphate (R01068, EC 4.1.2.13). Catalysed by fructose-bisphosphate aldolase, class I: 11433706, 11440200, 11445395, 120576861, 25483885, 25485453, 25492390, 25494828.
(6) D-Fructose 1,6-bisphosphate => D-Fructose 6-phosphate. D-Fructose 1,6-bisphosphate + H2O <=> D-Fructose 6-phosphate + Orthophosphate (R00762, EC 3.1.3.11). Catalysed by fructose-1,6-bisphosphatase I: 11416430, 11430747, 25496103, 25498664.
(7) D-Fructose 6-phosphate + D-Glyceraldehyde 3-phosphate <=> D-Erythrose 4-phosphate + D-Xylulose 5-phosphate (R01067, EC 2.2.1.1). Catalysed by transketolase: 11423341, 11424367.
(8) D-Erythrose 4-phosphate + Glycerone phosphate => Sedoheptulose 1,7-bisphosphate. Sedoheptulose 1,7-bisphosphate <=> Glycerone phosphate + D-Erythrose 4-phosphate (R01829, EC 4.1.2.13). Catalysed by fructose-bisphosphate aldolase, class I: 11433706, 11440200, 11445395, 120576861, 25483885, 25485453, 25492390, 25494828.
(9) From the product of step 7: D-Erythrose 4-phosphate + D-Fructose 6-phosphate => Sedoheptulose 7-phosphate + D-Glyceraldehyde 3-phosphate. Sedoheptulose 7-phosphate + D-Glyceraldehyde 3-phosphate <=> D-Erythrose 4-phosphate + D-Fructose 6-phosphate (R08575, EC 2.2.1.2). Catalysed by transaldolase: 11406940, 11410681, 25501975.
(10) From the product of step 8: Sedoheptulose 1,7-bisphosphate => Sedoheptulose 7-phosphate. Sedoheptulose 1,7-bisphosphate + H2O <=> Sedoheptulose 7-phosphate + Orthophosphate (R01845, EC 3.1.3.37). Catalysed by sedoheptulose-bisphosphatase: 11408199.
(11) Sedoheptulose 7-phosphate + D-Glyceraldehyde 3-phosphate <=> D-Ribose 5-phosphate + D-Xylulose 5-phosphate (R01641, EC 2.2.1.1). Catalysed by transketolase: 11423341, 11424367.
(12) D-Ribose 5-phosphate <=> D-Ribulose 5-phosphate (R01056, EC 5.3.1.6). Catalysed by ribose 5-phosphate isomerase A: 11409058, 11410188, 11421390.
(13) From the product of step 11: D-Xylulose 5-phosphate => D-Ribulose 5-phosphate. D-Ribulose 5-phosphate <=> D-Xylulose 5-phosphate (R01529, EC 5.1.3.1). Catalysed by ribulose-phosphate 3-epimerase: 25490535, 25493830, 25497874.
(14) D-Ribulose 5-phosphate => D-Ribulose 1,5-bisphosphate. ATP + D-Ribulose 5-phosphate <=> ADP + D-Ribulose 1,5-bisphosphate (R01523, EC 2.7.1.19). Catalysed by phosphoribulokinase: 11412336.

C4-dicarboxylic acid cycle, NAD - malic enzyme type (module M00171, complete in this genome)
(1) Phosphoenolpyruvate => Oxaloacetate. Orthophosphate + Oxaloacetate <=> H2O + Phosphoenolpyruvate + CO2 (R00345, EC 4.1.1.31). Catalysed by phosphoenolpyruvate carboxylase: 11405385, 11407264, 11409065, 11413239, 25479382, 25502534.
(2) Oxaloacetate <=> L-Aspartate. L-Aspartate + 2-Oxoglutarate <=> Oxaloacetate + L-Glutamate (R00355, EC 2.6.1.1). Catalysed by aspartate aminotransferase, cytoplasmic: 25490097; aspartate aminotransferase, mitochondrial: 11408458, 11419383.
(3) L-Aspartate <=> Oxaloacetate. Reaction R00355 (25490097, 11408458, 11419383), as in step 2 of module M00171.
(4) Oxaloacetate => (S)-Malate. (S)-Malate + NAD+ <=> Oxaloacetate + NADH + H+ (R00342, EC 1.1.1.37). Catalysed by malate dehydrogenase: 11430390, 11436578, 25484448; malate dehydrogenase: 11405683, 11420535, 120580136, 25502524.
(5) (S)-Malate => Pyruvate. (S)-Malate + NAD+ <=> Pyruvate + CO2 + NADH + H+ (R00214, EC 1.1.1.39). Catalysed by malate dehydrogenase (decarboxylating): 11420682, 11433166, 11446923.
(6) Pyruvate <=> L-Alanine. L-Alanine + 2-Oxoglutarate <=> Pyruvate + L-Glutamate (R00258, EC 2.6.1.2). Catalysed by alanine transaminase: 11444017; glutamate--glyoxylate aminotransferase: 11409437.
(7) L-Alanine <=> Pyruvate. Reaction R00258 (11444017, 11409437), as in step 6 of module M00171.
(8) Pyruvate => Phosphoenolpyruvate. ATP + Pyruvate + Orthophosphate <=> AMP + Phosphoenolpyruvate + Diphosphate (R00206, EC 2.7.9.1). Catalysed by pyruvate, orthophosphate dikinase: 11417770, 120580162.

C4-dicarboxylic acid cycle, NADP - malic enzyme type (module M00172, complete in this genome)
(1) Phosphoenolpyruvate => Oxaloacetate. Reaction R00345 (11405385, 11407264, 11409065, 11413239, 25479382, 25502534), as in step 1 of module M00171.
(2) Oxaloacetate => (S)-Malate. (S)-Malate + NADP+ <=> Oxaloacetate + NADPH + H+ (R00343, EC 1.1.1.82). Catalysed by malate dehydrogenase (NADP+): 25484827.
(3) (S)-Malate <=> Pyruvate + CO2. (S)-Malate + NADP+ <=> Pyruvate + CO2 + NADPH + H+ (R00216, EC 1.1.1.40). Catalysed by malate dehydrogenase (oxaloacetate-decarboxylating)(NADP+): 11412374, 11419897, 11434761, 25490143.
(4) Pyruvate => Phosphoenolpyruvate. Reaction R00206 (11417770, 120580162), as in step 8 of module M00171.

Further reactions
  Oxaloacetate => Phosphoenolpyruvate. ATP + Oxaloacetate <=> ADP + Phosphoenolpyruvate + CO2 (R00341, EC 4.1.1.49). Catalysed by phosphoenolpyruvate carboxykinase (ATP): 11433679, 25495006, 25501396.

Compounds on the reference map, across all species
H2O; CO2; Pyruvate; Oxaloacetate; L-Alanine; L-Aspartate; Phosphoenolpyruvate; D-Fructose 6-phosphate; Glycerone phosphate; D-Ribose 5-phosphate; D-Glyceraldehyde 3-phosphate; (S)-Malate; 3-Phospho-D-glycerate; D-Ribulose 5-phosphate; D-Xylulose 5-phosphate; 3-Phospho-D-glyceroyl phosphate; D-Erythrose 4-phosphate; D-Fructose 1,6-bisphosphate; Sedoheptulose 1,7-bisphosphate; D-Ribulose 1,5-bisphosphate; Sedoheptulose 7-phosphate

Modules complete in this genome
  C4-dicarboxylic acid cycle, phosphoenolpyruvate carboxykinase type (M00170)
  C4-dicarboxylic acid cycle, NAD - malic enzyme type (M00171)
  C4-dicarboxylic acid cycle, NADP - malic enzyme type (M00172)
  CAM (Crassulacean acid metabolism), dark (M00168)
  Reductive pentose phosphate cycle (Calvin cycle) (M00165)
  CAM (Crassulacean acid metabolism), light (M00169)

Related pathways
  Glycolysis / Gluconeogenesis; Phenylalanine, tyrosine and tryptophan biosynthesis; Glyoxylate and dicarboxylate metabolism
